Sulfur metabolism in Rhizobium miluonense HAMBI 2971
Subsystem of EMBL GEMs Rhizobium miluonense HAMBI 2971, a genome-scale metabolic model of Rhizobium miluonense HAMBI 2971. It holds 5 reactions and 5 genes.
The model file names no subsystems; reactions are grouped by the subsystem or pathway that their identifiers have in BiGG, VMH, KEGG or MetaCyc, so a group may be only a fragment of its pathway.

1. Adenosine 5'-phosphosulfate reductase; (APSR), EC 1.8.4.10
   Adenosine 5'-phosphosulfate + Reduced thioredoxin -> AMP + 2 H+ + Sulfite + Oxidized thioredoxin  (cytosol)
   Genes: WP_092845944.1

2. Sulfite reductase (NADPH2) (SULRi), EC 1.8.1.2
   5 H+ + 3 NADPH + Sulfite -> 3 H2O + Hydrogen sulfide + 3 NADP+  (cytosol)
   Genes: WP_092845239.1 and WP_092850738.1

3. FMNH2 dependent monooxygenase (FDMOtau)
   Reduced FMN + O2 + Taurine -> Aminoacetaldehyde + FMN + H+ + H2O + Sulfite  (cytosol)
   Genes: WP_092855023.1

4. Aminoacetaldehyde oxidation (ALDD31)
   Aminoacetaldehyde + H2O + NAD+ -> Glycine + 2 H+ + NADH  (cytosol)
   Genes: WP_092845553.1

5. Metanesulfonate reductase  NADPH2 (MSULR), EC 1.8.2.2
   3 H2O + 3 NADP+ + Methanethiol <-> 4 H+ + Methanesulfonate + 3 NADPH  (cytosol)